fructose 2,6-bisphosphate biosynthesis

Organism: Quercus lobata
Source: ValleyoakCyc enzyme list, placed on PMN pathways by enzyme name (computationally predicted pathway/genome database)

Identifier: PWY66-423
Pathway class: Metabolic Regulator Biosynthesis
Evidence in the reference record: computational

Summary (from the reference record of this pathway):
General Background Fructose-2,6-bisphosphate is a potent allosteric regulator with dual simultaneous functions. It is an activator of phosphofructokinase and an inhibitor of fructose-1,6-bisphosphatase, the key rate-limiting enzymes of glycolysis and gluconeogenesis, respectively [PMID 1657152, 8393580, 7574501]. In plants β-D-fructose 2,6-bisphosphate is a key regulator of primary carbohydrate metabolism in photosynthetic tissues [PMID 10899575]. An increased concentration of intracellular β-D-fructose 2,6-bisphosphate increases glycolytic flux, while at low concentrations of the metabolite, there is a net increase in gluconeogenic flux [PMID 12379646]. The metabolic role of β-D-fructose 2,6-bisphosphate has great potential for therapeutic intervention in type II diabetes [PMID 11165514]. About this Pathway Mammals and plants have bifunctional 6-phosphofructo-2-kinase/fructose-2,6-bisphosphatases (PFK/FBPases) that catalyze both the synthesis and degradation of β-D-fructose 2,6-bisphosphate due to two independent catalytic domains in a single polypeptide chain. The kinase domain is localized within the amino-terminal part of the enzyme, and the bisphosphatase domain is in the carboxy-terminal region [PMID 16839880].TIGAR, a novel p53-inducible protein, only catalyzes the dephosphorylation of β-D-fructose 2,6-bisphosphate. In fungi two different enzymes catalyze the two functions. It has been suggested that the primary role of the enzyme is protection against oxidative stress [PMID 16839880]. It increases flux through gluconeogenesis, which increases the isomerization of β-D-fructofuranose 6-phosphate to D-glucopyranose 6-phosphate. The latter metabolite is diverted into the pentose phosphate pathway resulting in the generation of NADPH required for glutathione-peroxide redox reactions and glutathione-glutaredoxin redox reactions and production of glutathione, an important anti-oxidant.

Reactions in order:
1. H2O + β-D-fructose 2,6-bisphosphate => phosphate + β-D-fructofuranose 6-phosphate (EC 3.1.3.46; 3.1.3.46-RXN)
   enzyme: fructose-2,6-bisphosphatase, encoded by QL01P039122, QL02P069878, QL03P004178, QL12P032270
   follows step 2
2. β-D-fructofuranose 6-phosphate + ATP => H+ + β-D-fructose 2,6-bisphosphate + ADP (EC 2.7.1.105; 6-PHOSPHOFRUCTO-2-KINASE-RXN)
   enzyme: fructose-6P, 2 kinase, encoded by QL01P039122, QL11P027666, QL03P004178, QL12P032270

Genes (5): F2KP, QL02P069878, QL03P004178, QL12P032270, QL11P027666
